DNA replication in Lysinibacter cavernae

Class: Genetic information processing. Proteins placed by automatic annotation (unreviewed entries).

Member: ribonucleoside-diphosphate reductase (EC 1.17.4.1). Genes: FHX76_001960 (A0A7X5R1V9), FHX76_001961 (A0A7X5R298), FHX76_003181 (A0A7X5TU33)
  a 2'-deoxyribonucleoside 5'-diphosphate + [thioredoxin]-disulfide + H2O = a ribonucleoside 5'-diphosphate + [thioredoxin]-dithiol [RHEA:23252]
